A KEGG organism pathway
Organism: Bacillus mycoides WSBC 10204 (Prokaryotes > Bacteria > Bacilli > Bacillus)
Projected from a reference pathway through KEGG orthologs, so not all of it need apply to this organism.

[Genes]
  secY (bwei_2427): preprotein translocase, SecY subunit [K03076]
  bwei_5634: preprotein translocase, SecY subunit [K03076]
  secE (bwei_5598): preprotein translocase, SecE subunit [K03073]
  secG (bwei_4667): preprotein translocase, SecG subunit [K03075]
  secDF (bwei_0528): protein translocase subunit SecDF [K12257]
  yajC (bwei_0523): preprotein translocase, YajC subunit [K03210]
  bwei_4286: membrane insertase, YidC/Oxa1 family domain protein [K03217]
  yidC (bwei_4745): membrane insertase, YidC/Oxa1 family domain protein [K03217]
  secA (bwei_4124): preprotein translocase, SecA subunit [K03070; EC 7.4.2.8]
  bwei_4603: preprotein translocase, SecA subunit [K03070; EC 7.4.2.8]
  ffh (bwei_1112): signal recognition particle protein [K03106; EC 3.6.5.4]
  ftsY (bwei_1110): signal recognition particle-docking protein FtsY [K03110]
  arsA (bwei_5131): Arsenical pump-driving ATPase [K01551; EC 7.3.2.7, 7.3.-.-]
  tatAd (bwei_2796): sec-independent translocase protein tatAd [K03116]
  tatC (bwei_2795): twin arginine-targeting protein translocase TatC [K03118]
  lepB6 (bwei_1118): signal peptidase I [K03100; EC 3.4.21.89]
  lepB1 (bwei_1916): signal peptidase I [K03100; EC 3.4.21.89]
  lepB2 (bwei_1929): signal peptidase I [K03100; EC 3.4.21.89]
  lepB3 (bwei_2329): signal peptidase I [K03100; EC 3.4.21.89]
  lepB5 (bwei_3871): signal peptidase I [K03100; EC 3.4.21.89]
  lepB7 (bwei_5237): signal peptidase I [K03100; EC 3.4.21.89]
  lspA (bwei_1061): signal peptidase II [K03101; EC 3.4.23.36]
  lepB4 (bwei_3731): signal peptidase I [K13280; EC 3.4.21.89]

Name of this pathway: Protein export - Bacillus mycoides WSBC 10204
KEGG pathway bww03060
Class: Genetic Information Processing > Folding, sorting and degradation
